MapMan bin: Amino acid metabolism > biosynthesis > shikimate family > tryptophan > tryptophan synthase heterodimer
Species: Secale cereale
Database: MapMan bin assignment (PLAZA 5.0)
Identifier: 4.1.5.3.5
Parent bin: Amino acid metabolism > biosynthesis > shikimate family > tryptophan
Child terms with annotated genes: Amino acid metabolism > biosynthesis > shikimate family > tryptophan > tryptophan synthase heterodimer > subunit alpha (16); Amino acid metabolism > biosynthesis > shikimate family > tryptophan > tryptophan synthase heterodimer > subunit beta (1)

Amino acid metabolism > biosynthesis > shikimate family > tryptophan > tryptophan synthase heterodimer > subunit alpha (16):
GWHGASIY004819, GWHGASIY005450, GWHGASIY012842, GWHGASIY012843, GWHGASIY025133, GWHGASIY028621, GWHGASIY028765, GWHGASIY028766, GWHGASIY028767, GWHGASIY028768, GWHGASIY028773, GWHGASIY028774, GWHGASIY028775, GWHGASIY028791, GWHGASIY028931, GWHGASIY038557

Amino acid metabolism > biosynthesis > shikimate family > tryptophan > tryptophan synthase heterodimer > subunit beta (1):
- GWHGASIY039442
